Isoprenoid biosynthesis in Eubacterium minutum ATCC 700079

Genome GCA_003433295.1 (Clostridia); 8 of 18 orthologous groups present.

- GpsA, Glycerol-3-phosphate dehydrogenase (COG0240; EC 1.1.1.94): AXF21_00970 (ASS40638.1, 332 aa)
  (1) sn-glycerol 3-phosphate + NAD(+) = dihydroxyacetone phosphate + NADH + H(+). (2) sn-glycerol 3-phosphate + NADP(+) = dihydroxyacetone phosphate + NADPH + H(+)
- Dxr, 1-deoxy-D-xylulose 5-phosphate reductoisomerase (COG0743; EC 1.1.1.267): AXF21_02570 (ASS40896.1, 381 aa)
  2-C-methyl-D-erythritol 4-phosphate + NADP(+) = 1-deoxy-D-xylulose 5-phosphate + NADPH + H(+)
- IspA, Geranylgeranyl pyrophosphate synthase (COG0142; EC 2.5.1.10): AXF21_01395 (ASS40710.1, 297 aa)
  isopentenyl diphosphate + (2E)-geranyl diphosphate = (2E,6E)-farnesyl diphosphate + diphosphate
- IspD, 2-C-methyl-D-erythritol 4-phosphate cytidylyltransferase (COG1211; EC 2.7.7.60): AXF21_03800 (ASS41103.1, 237 aa), AXF21_03820 (ASS41107.1, 258 aa)
  2-C-methyl-D-erythritol 4-phosphate + CTP + H(+) = 4-CDP-2-C-methyl-D-erythritol + diphosphate
- IspE, 4-diphosphocytidyl-2-C-methyl-D-erythritol 2-phosphate synthase (COG1947; EC 2.7.1.148): AXF21_04685 (ASS41248.1, 345 aa)
  4-CDP-2-C-methyl-D-erythritol + ATP = 4-CDP-2-C-methyl-D-erythritol 2-phosphate + ADP + H(+)
- IspF, 2-C-methyl-D-erythritol 2,4-cyclodiphosphate synthase (COG0245; EC 4.6.1.12): AXF21_07125 (ASS41649.1, 172 aa)
  4-CDP-2-C-methyl-D-erythritol 2-phosphate = 2-C-methyl-D-erythritol 2,4-cyclic diphosphate + CMP
- IspG, 4-hydroxy-3-methylbut-2-enyl diphosphate synthase IspG/GcpE (COG0821; EC 1.17.7.1;EC 1.17.7.3): AXF21_02560 (ASS40894.1, 354 aa)
  (2E)-4-hydroxy-3-methylbut-2-enyl diphosphate + 2 oxidized [2Fe-2S]-[ferredoxin] + H2O = 2-C-methyl-D-erythritol 2,4-cyclic diphosphate + 2 reduced [2Fe-2S]-[ferredoxin] + H(+); (2E)-4-hydroxy-3-methylbut-2-enyl diphosphate + oxidized [flavodoxin] + H2O + 2 H(+) = 2-C-methyl-D-erythritol 2,4-cyclic diphosphate + reduced [flavodoxin]
- IspH, 4-Hydroxy-3-methylbut-2-enyl diphosphate reductase IspH (COG0761; EC 1.17.7.4): AXF21_01835 (ASS40782.1, 715 aa)
  (1) isopentenyl diphosphate + 2 oxidized [2Fe-2S]-[ferredoxin] + H2O = (2E)-4-hydroxy-3-methylbut-2-enyl diphosphate + 2 reduced [2Fe-2S]-[ferredoxin] + 2 H(+). (2) dimethylallyl diphosphate + 2 oxidized [2Fe-2S]-[ferredoxin] + H2O = (2E)-4-hydroxy-3-methylbut-2-enyl diphosphate + 2 reduced [2Fe-2S]-[ferredoxin] + 2 H(+)
Not found in this genome: GlpA (COG0578), DAK1 (COG2376), GldA (COG0371), PksG (COG3425), HMG1 (COG1257), ERG12 (COG1577), ERG8 (COG3890), MVD1 (COG3407), Idi (COG1443), LldD (COG1304)
